XMP biosynthesis via de novo pathway in Zygotorulaspora mrakii

Class: Purine metabolism. Proteins placed by automatic annotation (unreviewed entries).

Sub-pathway: XMP from IMP
Step 1 of 1: IMP dehydrogenase (EC 1.1.1.205). Genes: HG535_0E01980 (A0A7H9B3X2)
  IMP + NAD(+) + H2O = XMP + NADH + H(+) [RHEA:11708]
